Glycolysis in Tilletiaria anomala UBC 951

Class: Carbohydrate degradation. Proteins placed by automatic annotation (unreviewed entries).

Sub-pathway: D-glyceraldehyde 3-phosphate and glycerone phosphate from D-glucose
Step 1 of 4: hexokinase (EC 2.7.1.1). Genes: K437DRAFT_257878 (A0A066VV42)
  a D-hexose + ATP = a D-hexose 6-phosphate + ADP + H(+) [RHEA:22740]
  D-fructose + ATP = D-fructose 6-phosphate + ADP + H(+) [RHEA:16125]
Step 2 of 4: glucose-6-phosphate isomerase (EC 5.3.1.9). Genes: pgi (K437DRAFT_259027, A0A066VDI5)
  alpha-D-glucose 6-phosphate = beta-D-fructose 6-phosphate [RHEA:11816]
Step 3 of 4: 6-phosphofructokinase (EC 2.7.1.11). Genes: K437DRAFT_36082 (A0A066V7G1)
  beta-D-fructose 6-phosphate + ATP = beta-D-fructose 1,6-bisphosphate + ADP + H(+) [RHEA:16109]
Step 4 of 4: fructose-bisphosphate aldolase (EC 4.1.2.13). Genes: K437DRAFT_258342 (A0A066VHN0), K437DRAFT_255430 (A0A066W591)
  beta-D-fructose 1,6-bisphosphate = D-glyceraldehyde 3-phosphate + dihydroxyacetone phosphate [RHEA:14729]

Sub-pathway: D-glyceraldehyde 3-phosphate from glycerone phosphate
Step 1 of 1: triose-phosphate isomerase (EC 5.3.1.1). Genes: K437DRAFT_256626 (A0A066VUY0), K437DRAFT_254014 (A0A066WJ75)
  D-glyceraldehyde 3-phosphate = dihydroxyacetone phosphate [RHEA:18585]

Sub-pathway: pyruvate from D-glyceraldehyde 3-phosphate
Step 3 of 5: phosphoglycerate mutase (2,3-diphosphoglycerate-dependent) (EC 5.4.2.11); phosphoglycerate mutase (2,3-diphosphoglycerate-independent) (EC 5.4.2.12). Genes: K437DRAFT_252968 (A0A066WSD6)
  (2R)-2-phosphoglycerate = (2R)-3-phosphoglycerate [RHEA:15901]
Step 5 of 5: pyruvate kinase (EC 2.7.1.40). Genes: K437DRAFT_53329 (A0A066V506)
  pyruvate + ATP = phosphoenolpyruvate + ADP + H(+) [RHEA:18157]

Not placed at a step:
Other members. Genes: K437DRAFT_253954 (A0A066WFK1)
